Tenacibaculum maritimum CCCM 039

Carbohydrate-active enzymes of this genome, by CAZy family (locus or protein name [GenBank protein]).
Taxonomy ID: 107401
Lineage: cellular organisms; Bacteria; Pseudomonadati; FCB group; Bacteroidota/Chlorobiota group; Bacteroidota; Flavobacteriia; Flavobacteriales; Flavobacteriaceae; Tenacibaculum
Glycoside Hydrolases (GH) in 14 proteins; GlycosylTransferases (GT) in 31 proteins; Polysaccharide Lyases (PL) in 1 proteins; Carbohydrate Esterases (CE) in 2 proteins; Carbohydrate-Binding Modules (CBM) in 9 proteins

GH3
  R5O08_03650 [XKW15773.1]
GH5
  R5O08_00425 [XKW15149.1]
GH18+CBM5+CBM73+GH18
  R5O08_01875 [XKW15425.1]
  R5O08_01875 [XKW15425.1]
GH23
  R5O08_14040 [XKW14791.1]
GH23+CBM50+CBM50
  R5O08_08005 [XKW13638.1]
GH33+GH33
  R5O08_11240 [XKW14258.1]
GH73+CBM50
  R5O08_05650 [XKW16158.1]
GH99
  R5O08_02540 [XKW15556.1]
GH104
  R5O08_15360 [XKW15027.1]
GH113
  R5O08_10245 [XKW14064.1]
  R5O08_10245 [XKW14064.1]
GH114
  R5O08_03670 [XKW15777.1]
  R5O08_13955 [XKW14777.1]
GH166
  R5O08_06655 [XKW16342.1]
GH171
  R5O08_00945 [XKW15249.1]
GT2
  R5O08_09880 [XKW13993.1]
  R5O08_10215 [XKW14058.1]
  R5O08_09215 [XKW13865.1]
  R5O08_09180 [XKW13858.1]
  R5O08_05080 [XKW16047.1]
  R5O08_00440 [XKW15152.1]
  R5O08_10220 [XKW14059.1]
  R5O08_01860 [XKW15422.1]
  R5O08_13890 [XKW14764.1]
  R5O08_00140 [XKW15093.1]
  R5O08_00140 [XKW15093.1]
  R5O08_13890 [XKW14764.1]
GT2+GT2
  R5O08_01490 [XKW15351.1]
GT4
  R5O08_03595 [XKW15762.1]
  R5O08_09200 [XKW13862.1]
  R5O08_13105 [XKW14615.1]
  R5O08_01555 (BshA) [XKW15364.1]
  R5O08_10050 [XKW14025.1]
  R5O08_06645 (PelF) [XKW16340.1]
  R5O08_09190 [XKW13860.1]
  R5O08_05075 [XKW16046.1]
  R5O08_03600 [XKW15763.1]
  R5O08_05075 [XKW16046.1]
  R5O08_03600 [XKW15763.1]
GT5
  R5O08_07825 (fragment) [XKW13603.1]
GT19
  R5O08_11750 (LpxB) [XKW14357.1]
  R5O08_11750 (LpxB) [XKW14357.1]
GT28
  R5O08_06570 (MurG) [XKW16326.1]
  R5O08_06570 (MurG) [XKW16326.1]
GT30
  R5O08_07670 [XKW16531.1]
  R5O08_07670 [XKW16531.1]
GT51
  R5O08_00480 (PbpC) [XKW15160.1]
  R5O08_07985 [XKW13634.1]
GT119
  R5O08_06575 [XKW16327.1]
  R5O08_06310 (RodA) [XKW16284.1]
  R5O08_06310 (RodA) [XKW16284.1]
GTnc
  R5O08_00975 [XKW15254.1]
  R5O08_05540 [XKW16138.1]
  R5O08_00420 [XKW15148.1]
PL8
  R5O08_14600 [XKW14891.1]
CE11
  R5O08_01740 [XKW15400.1]
CE14
  R5O08_14405 (Bshb1) [XKW14853.1]
CBM5
  R5O08_00565 [XKW15177.1]
CBM32+CBM32
  R5O08_08440 [XKW13721.1]
CBM50
  R5O08_09765 (LysM) [XKW13970.1]
  R5O08_10320 [XKW14079.1]
  R5O08_10320 [XKW14079.1]
CBM50+CBM50
  R5O08_01880 [XKW15426.1]